Beta-ketoadipate pathway in Haematobacter genomosp. 1

Class: Aromatic compound metabolism. Proteins placed by automatic annotation (unreviewed entries).

Sub-pathway: 5-oxo-4,5-dihydro-2-furylacetate from catechol
Step 3 of 3: muconolactone Delta-isomerase (EC 5.3.3.4). Genes: catC (CDV49_04680, A0A212AE60)
  (S)-muconolactone = (4,5-dihydro-5-oxofuran-2-yl)-acetate [RHEA:12348]
